Phytohormone action > signalling peptides > CRP (cysteine-rich-peptide) category > EPF/EPFL-peptide activity > EPF/EPFL-precursor polypeptide
Cucumis sativus, MapMan bin assignment (MapMan store resource 536)

Identifier: 11.10.2.3.1
Parent bin: Phytohormone action > signalling peptides > CRP (cysteine-rich-peptide) category > EPF/EPFL-peptide activity

Genes assigned to this bin (13):
- csav3_3g012930
- csav3_1g036650
- csav3_7g032450
- csav3_3g043680
- csav3_1g030270
- csav3_6g044450
- csav3_2g030600
- csav3_6g045330
- csav3_4g001570
- csav3_2g013420
- csav3_7g007840
- csav3_7g026610
- csav3_7g004320
